MapMan bin: Protein biosynthesis > ribosome biogenesis > rRNA biosynthesis > post-transcriptional rRNA modification > methylation > C/D small nucleolar ribonucleoprotein (snoRNP) rRNA methylation complex
Species: Marchantia polymorpha
Database: MapMan bin assignment (PLAZA 5.0)
Identifier: 17.1.1.2.1.5
Parent bin: Protein biosynthesis > ribosome biogenesis > rRNA biosynthesis > post-transcriptional rRNA modification > methylation
Child terms with annotated genes: Protein biosynthesis > ribosome biogenesis > rRNA biosynthesis > post-transcriptional rRNA modification > methylation > C/D small nucleolar ribonucleoprotein (snoRNP) rRNA methylation complex > methyltransferase component Nop1/fibrillarin (1); Protein biosynthesis > ribosome biogenesis > rRNA biosynthesis > post-transcriptional rRNA modification > methylation > C/D small nucleolar ribonucleoprotein (snoRNP) rRNA methylation complex > snoRNP scaffold component Nop56 (1); Protein biosynthesis > ribosome biogenesis > rRNA biosynthesis > post-transcriptional rRNA modification > methylation > C/D small nucleolar ribonucleoprotein (snoRNP) rRNA methylation complex > snoRNP scaffold component Nop58 (1); Protein biosynthesis > ribosome biogenesis > rRNA biosynthesis > post-transcriptional rRNA modification > methylation > C/D small nucleolar ribonucleoprotein (snoRNP) rRNA methylation complex > component Snu13 (1); Protein biosynthesis > ribosome biogenesis > rRNA biosynthesis > post-transcriptional rRNA modification > methylation > C/D small nucleolar ribonucleoprotein (snoRNP) rRNA methylation complex > auxiliary assembly component NUFIP (1)

Protein biosynthesis > ribosome biogenesis > rRNA biosynthesis > post-transcriptional rRNA modification > methylation > C/D small nucleolar ribonucleoprotein (snoRNP) rRNA methylation complex > methyltransferase component Nop1/fibrillarin (1):
Mapoly0026s0084

Protein biosynthesis > ribosome biogenesis > rRNA biosynthesis > post-transcriptional rRNA modification > methylation > C/D small nucleolar ribonucleoprotein (snoRNP) rRNA methylation complex > snoRNP scaffold component Nop56 (1):
Mapoly0069s0034

Protein biosynthesis > ribosome biogenesis > rRNA biosynthesis > post-transcriptional rRNA modification > methylation > C/D small nucleolar ribonucleoprotein (snoRNP) rRNA methylation complex > snoRNP scaffold component Nop58 (1):
- Mapoly0028s0114

Protein biosynthesis > ribosome biogenesis > rRNA biosynthesis > post-transcriptional rRNA modification > methylation > C/D small nucleolar ribonucleoprotein (snoRNP) rRNA methylation complex > component Snu13 (1):
- Mapoly0003s0247

Protein biosynthesis > ribosome biogenesis > rRNA biosynthesis > post-transcriptional rRNA modification > methylation > C/D small nucleolar ribonucleoprotein (snoRNP) rRNA methylation complex > auxiliary assembly component NUFIP (1):
Mapoly0025s0136
